Cyanoamino acid metabolism in unclassified Bacteroides (metagenomic species pangenome msp_0609)
Subsystem of Gut microbiome atlas model msp_0609, a genome-scale metabolic model of unclassified Bacteroides (metagenomic species pangenome msp_0609). It holds 5 reactions.
The model file names no subsystems; reactions are grouped by the subsystem or pathway that their identifiers have in BiGG, VMH, KEGG or MetaCyc, so a group may be only a fragment of its pathway.

1. gamma-Amino-gamma-cyanobutanoate aminohydrolase (rxn01377), EC 3.5.5.1
   NH3 + L-Glutamate => 2 H2O + H+ + 4-Amino-4-cyanobutanoic acid  (cytosol)

2. amygdalin beta-glucosidase (rxn02139), EC 3.2.1.117
   H2O + (R)-Amygdalin => D-Glucose + (R)-Prunasin  (cytosol)

3. (R)-Prunasin beta-D-glucohydrolase (rxn01860), EC 3.2.1.118
   H2O + (R)-Prunasin => D-Glucose + Mandelonitrile  (cytosol)

4. alpha-Aminopropiononitrile aminohydrolase (rxn02525), EC 3.5.5.1
   NH3 + Alanine => 2 H2O + H+ + alpha-Aminopropiononitrile  (cytosol)

5. nitrilase (rxn09519), EC 3.5.5.1
   NH3 + L-Alanine => 2 H2O + H+ + alpha-Aminopropiononitrile  (cytosol)